Tetrahydrofolate biosynthesis in Comamonas kerstersii

Class: Cofactor biosynthesis. Proteins placed by automatic annotation (unreviewed entries).

Sub-pathway: 7,8-dihydrofolate from 2-amino-4-hydroxy-6-hydroxymethyl-7,8-dihydropteridine diphosphate and 4-aminobenzoate
Step 1 of 2: dihydropteroate synthase (EC 2.5.1.15). Genes: AS359_13880 (A0A0W7YXS3)
  (7,8-dihydropterin-6-yl)methyl diphosphate + 4-aminobenzoate = 7,8-dihydropteroate + diphosphate [RHEA:19949]
Step 2 of 2: tetrahydrofolate synthase (EC 6.3.2.17); dihydrofolate synthase (EC 6.3.2.12). Genes: AS359_06640 (A0A0W7YXG2)
  (6S)-5,6,7,8-tetrahydrofolyl-(gamma-L-Glu)(n) + L-glutamate + ATP = (6S)-5,6,7,8-tetrahydrofolyl-(gamma-L-Glu)(n+1) + ADP + phosphate + H(+) [RHEA:10580]
  7,8-dihydropteroate + L-glutamate + ATP = 7,8-dihydrofolate + ADP + phosphate + H(+) [RHEA:23584]
  (6R)-5,10-methylenetetrahydrofolyl-(gamma-L-Glu)(n) + L-glutamate + ATP = (6R)-5,10-methylenetetrahydrofolyl-(gamma-L-Glu)(n+1) + ADP + phosphate + H(+) [RHEA:51912]
  10-formyltetrahydrofolyl-(gamma-L-Glu)(n) + L-glutamate + ATP = 10-formyltetrahydrofolyl-(gamma-L-Glu)(n+1) + ADP + phosphate + H(+) [RHEA:51904]

Sub-pathway: 5,6,7,8-tetrahydrofolate from 7,8-dihydrofolate
Step 1 of 1: dihydrofolate reductase (EC 1.5.1.3). Genes: AS359_09700 (A0A0W7Z1V8)
  (6S)-5,6,7,8-tetrahydrofolate + NADP(+) = 7,8-dihydrofolate + NADPH + H(+) [RHEA:15009]

Not placed at a step:
Other members. Genes: AS359_01545 (A0A0W7YW86)
